Organism: Pteropus alecto. Proteins placed by automatic annotation (unreviewed entries).

Sub-pathway: L-methionine from L-homocysteine (BhmT route)
Step 1 of 1: betaine--homocysteine S-methyltransferase (EC 2.1.1.5). Genes: PAL_GLEAN10024925 (L5KL33), PAL_GLEAN10024928 (L5KLN3)
  L-homocysteine + glycine betaine = N,N-dimethylglycine + L-methionine [RHEA:22336]

Not placed at a step:
Other members. Genes: PAL_GLEAN10008190 (L5K095)

Pathway: L-methionine biosynthesis via de novo pathway (amino-acid biosynthesis) in Pteropus alecto.
